IMP biosynthesis via salvage pathway in Thermoanaerobacter pseudethanolicus ATCC 33223

Class: Purine metabolism. Proteins placed by automatic annotation (unreviewed entries).

Sub-pathway: IMP from hypoxanthine
Step 1 of 1: hypoxanthine phosphoribosyltransferase (EC 2.4.2.8). Genes: Teth39_0300 (B0KC33)
  IMP + diphosphate = hypoxanthine + 5-phospho-alpha-D-ribose 1-diphosphate [RHEA:17973]
  GMP + diphosphate = guanine + 5-phospho-alpha-D-ribose 1-diphosphate [RHEA:25424]
